Target: Sult2a6
Organism: Mus musculus (translated from human by orthology)
Identifier: B2RVI8
Protein name: Sulfotransferase 2A6

Regulation collected from pathway and interaction resources:
Signalling regulators without a cited paper, each inhibits Sult2a6: Cblb, Hrc, Ptpn6 [KEGG]
Signalling regulators without a cited paper, each activates Sult2a6: Cd247, Fcer1g, Fyn, Lck, Slk, Synm, Tyrobp [KEGG]; E2f1, Tfdp1, Tfdp2 [Wang]
Esrra (Steroid hormone receptor ERR1) induces transcription of Sult2a6 [ExTRI, GEREDB, NTNU.Curated; PMID 15878968, 21513704, 24038886]
Gata6 (Transcription factor GATA-6) induces transcription of Sult2a6 [ExTRI, TRRUST, DoRothEA confidence D; PMID 15388788, 19497978]
Hnf4a (Hepatocyte nuclear factor 4-alpha) induces transcription of Sult2a6 [ARACNe-GTEx, DoRothEA-A, ExTRI, HTRI, HTRIdb, IntAct, PAZAR, TFe, DoRothEA confidence A; PMID 17595319, 17687072]
Sf1 (Splicing factor 1) induces transcription of Sult2a6 [TRRUST; PMID 15388788, 15878968]
Gata1 (Erythroid transcription factor) induces transcription of Sult2a6 [ENCODE-distal, TRRUST; PMID 22865859]
Gata2 (Endothelial transcription factor GATA-2) induces transcription of Sult2a6 [ENCODE-distal, TRRUST; PMID 22865859]
Med1 (Mediator of RNA polymerase II transcription subunit 1) induces transcription of Sult2a6 [TRRUST; PMID 19497978]
Ppara (Peroxisome proliferator-activated receptor alpha) induces transcription of Sult2a6 [TRRUST, DoRothEA confidence D; PMID 20110263]
Binding partners, no direction known: Sult1b1 [HuRI, IntAct; PMID 25416956, 32296183]; Sult2a6 [HINT, HPRD; PMID 10854859, 11172807]